# protein kinase C beta (Protein kinase C beta type, Prkcb, UniProt F2Z441)

Organism: Mus musculus
EC: 2.7.11.13

## Regulation
1,2-Diacyl-sn-glycerol activates (+) protein kinase C beta
Calcium activates (+) protein kinase C beta
protein kinase C beta activates (+) Nuclear factor NF-kappa-B p105 subunit
PIP2(16:0/20:3(8Z,11Z,14Z)) activates (+) [Protein kinase C alpha type:protein kinase C beta]

## Function
Calcium-activated, phospholipid- and diacylglycerol (DAG)-dependent serine/threonine-protein kinase involved in various cellular processes such as regulation of the B-cell receptor (BCR) signalosome, oxidative stress-induced apoptosis, androgen receptor-dependent transcription regulation, insulin signaling and endothelial cells proliferation. Plays a key role in B-cell activation by regulating BCR-induced NF-kappa-B activation. Mediates the activation of the canonical NF-kappa-B pathway (NFKB1) by direct phosphorylation of CARD11/CARMA1 at 'Ser-559', 'Ser-644' and 'Ser-652'. Phosphorylation induces CARD11/CARMA1 association with lipid rafts and recruitment of the BCL10-MALT1 complex as well as MAP3K7/TAK1, which then activates IKK complex, resulting in nuclear translocation and activation of NFKB1. Plays a direct role in the negative feedback regulation of the BCR signaling, by down-modulating BTK function via direct phosphorylation of BTK at 'Ser-180', which results in the alteration of BTK plasma membrane localization and in turn inhibition of BTK activity. Involved in apoptosis following oxidative damage: in case of oxidative conditions, specifically phosphorylates 'Ser-36' of isoform p66Shc of SHC1, leading to mitochondrial accumulation of p66Shc, where p66Shc acts as a reactive oxygen species producer. Acts as a coactivator of androgen receptor (ANDR)-dependent transcription, by being recruited to ANDR target genes and specifically mediating phosphorylation of 'Thr-6' of histone H3 (H3T6ph), a specific tag for epigenetic transcriptional activation that prevents demethylation of histone H3 'Lys-4' (H3K4me) by LSD1/KDM1A. In insulin signaling, may function downstream of IRS1 in muscle cells and mediate insulin-dependent DNA synthesis through the RAF1-MAPK/ERK signaling cascade. May participate in the regulation of glucose transport in adipocytes by negatively modulating the insulin-stimulated translocation of the glucose transporter SLC2A4/GLUT4. Under high glucose in pancreatic beta-cells, is probably involved in the inhibition of the insulin gene transcription, via regulation of MYC expression. In endothelial cells, activation of PRKCB induces increased phosphorylation of RB1, increased VEGFA-induced cell proliferation, and inhibits PI3K/AKT-dependent nitric oxide synthase (NOS3/eNOS) regulation by insulin, which causes endothelial dysfunction. Also involved in triglyceride homeostasis. Phosphorylates ATF2 which promotes cooperation between ATF2 and JUN, activating transcription (By similarity).